A KEGG organism pathway
Organism: Cronobacter dublinensis (Prokaryotes > Bacteria > Enterobacteria > Cronobacter)
Genes are placed on KEGG's reference pathway by orthology. The organism may not use every step.

Genes
AFK67_12195: DNA polymerase III subunit theta [K02345; EC 2.7.7.7]
AFK67_04230: DNA polymerase III subunit epsilon [K02342; EC 2.7.7.7]
dnaE (AFK67_04070): DNA polymerase III subunit alpha [K02337; EC 2.7.7.7]
AFK67_05355: DNA polymerase III subunit gamma/tau [K02343; EC 2.7.7.7]
AFK67_07995: DNA polymerase III subunit delta' [K02341; EC 2.7.7.7]
holA (AFK67_06025): DNA polymerase III subunit delta [K02340; EC 2.7.7.7]
AFK67_03065: DNA polymerase III subunit psi [K02344; EC 2.7.7.7]
AFK67_02660: DNA polymerase III subunit chi [K02339; EC 2.7.7.7]
AFK67_00280: DNA polymerase III subunit beta [K02338; EC 2.7.7.7]
AFK67_18420: DNA helicase [K02314; EC 5.6.2.3]
dnaG (AFK67_17335): DNA primase [K02316; EC 2.7.7.101]
AFK67_18365: single-stranded DNA-binding protein [K03111]
AFK67_04225: ribonuclease H [K03469; EC 3.1.26.4]
rnhB (AFK67_04065): ribonuclease HII [K03470; EC 3.1.26.4]
AFK67_20435: DNA polymerase I [K02335; EC 2.7.7.7]
ligA (AFK67_14710): aromatic ring-opening dioxygenase LigA [K01972; EC 6.5.1.2]
ligB (AFK67_20295): aromatic ring-opening dioxygenase LigB [K01972; EC 6.5.1.2]

Name of this pathway: DNA replication - Cronobacter dublinensis
KEGG pathway cdm03030
Class: Genetic Information Processing > Replication and repair
